GMP biosynthesis in Xanthomarina maritima

Class: Purine metabolism. Proteins placed by automatic annotation (unreviewed entries).

Sub-pathway: GMP from XMP (L-Gln route)
Step 1 of 1: GMP synthase (glutamine-hydrolyzing) (EC 6.3.5.2). Genes: guaA (FVF61_08635, A0A5D0GAI2)
  XMP + L-glutamine + ATP + H2O = GMP + L-glutamate + AMP + diphosphate + 2 H(+) [RHEA:11680]
